Carbohydrate digestion and absorption - Cavia porcellus (domestic guinea pig)
KEGG pathway cpoc04973
Organism: Cavia porcellus (domestic guinea pig) (Eukaryotes > Animals > Mammals > Rodents)
Derived from the reference map by orthology, which does not show that the pathway is active here.
Class: Organismal Systems > Digestive system

Interactions and regulation (reference wiring, genes placed by orthology)
- D-Fructose activates Pik3r1 group (Pik3r1, Pik3r2, Pik3r3, Pik3cd, Pik3cb, Pik3ca).
- Pik3r1 group activates Phosphatidylinositol-3,4,5-trisphosphate.
- Phosphatidylinositol-3,4,5-trisphosphate activates Akt1/Akt2/Akt3.
- Akt1/Akt2/Akt3 indirectly activates Slc2a5.
- The complex of Tas1r2 + Tas1r3 activates Gnat3.
- Gnat3 activates Plcb2 group (Plcb2, Plcb3, Plcb4, Plcb1).
- Plcb2 group activates Diacylglycerol.
- Diacylglycerol activates Prkcb.
- Prkcb indirectly activates Slc2a2.

Genes
- Hk3 (100725134): hexokinase-3 isoform X1 [K00844; EC 2.7.1.1]
- Hkdc1 (100729828): putative hexokinase HKDC1 [K00844; EC 2.7.1.1]
- Hk1 (100730936): hexokinase-1 isoform X2 [K00844; EC 2.7.1.1]
- Hk2 (100732658): hexokinase-2 [K00844; EC 2.7.1.1]
- Pik3cd (100720622): phosphatidylinositol 4,5-bisphosphate 3-kinase catalytic subunit delta isoform isoform X1 [K00922; EC 2.7.1.153]
- Pik3cb (100727986): phosphatidylinositol 4,5-bisphosphate 3-kinase catalytic subunit beta isoform [K00922; EC 2.7.1.153]
- Pik3ca (100735084): LOW QUALITY PROTEIN: phosphatidylinositol 4,5-bisphosphate 3-kinase catalytic subunit alpha isoform [K00922; EC 2.7.1.153]
- G6pc1 (100720420): glucose-6-phosphatase isoform X1 [K01084; EC 3.1.3.9]
- G6pc3 (100723248): glucose-6-phosphatase 3 isoform X1 [K01084; EC 3.1.3.9]
- G6pc2 (100736161): glucose-6-phosphatase 2 isoform X1 [K01084; EC 3.1.3.9]
- 100724066: pancreatic alpha-amylase [K01176; EC 3.2.1.1]
- 100724525: pancreatic alpha-amylase [K01176; EC 3.2.1.1]
- Si (100731286): sucrase-isomaltase, intestinal [K01203; EC 3.2.1.48, 3.2.1.10]
- Lct (100732160): lactase-phlorizin hydrolase [K01229; EC 3.2.1.108, 3.2.1.62]
- Fxyd2 (100730279): sodium/potassium-transporting ATPase subunit gamma isoform X5 [K01538]
- Atp1a1 (100192382): sodium/potassium-transporting ATPase subunit alpha-1 [K01539; EC 7.2.2.13]
- Atp1a3 (100712985): sodium/potassium-transporting ATPase subunit alpha-3 [K01539; EC 7.2.2.13]
- Atp1a2 (100729524): sodium/potassium-transporting ATPase subunit alpha-2 [K01539; EC 7.2.2.13]
- 100729796: LOW QUALITY PROTEIN: sodium/potassium-transporting ATPase subunit alpha-4 [K01539; EC 7.2.2.13]
- Atp1b1 (100135483): sodium/potassium-transporting ATPase subunit beta-1 [K01540]
- Atp1b3 (100135484): sodium/potassium-transporting ATPase subunit beta-3 [K01540]
- Atp1b4 (100713904): protein ATP1B4 isoform X2 [K01540]
- Atp1b2 (100733951): sodium/potassium-transporting ATPase subunit beta-2 [K01540]
- Pik3r1 (100730242): LOW QUALITY PROTEIN: phosphatidylinositol 3-kinase regulatory subunit alpha [K02649]
- Pik3r2 (100734044): phosphatidylinositol 3-kinase regulatory subunit beta [K02649]
- Pik3r3 (100734206): phosphatidylinositol 3-kinase regulatory subunit gamma isoform X1 [K02649]
- Akt1 (100714724): RAC-alpha serine/threonine-protein kinase [K04456; EC 2.7.11.1]
- Akt2 (100719925): RAC-beta serine/threonine-protein kinase [K04456; EC 2.7.11.1]
- Akt3 (100724315): LOW QUALITY PROTEIN: RAC-gamma serine/threonine-protein kinase [K04456; EC 2.7.11.1]
- Tas1r2 (100726121): taste receptor type 1 member 2 [K04625]
- Tas1r3 (100714339): taste receptor type 1 member 3 [K04626]
- Cacna1d (100726255): LOW QUALITY PROTEIN: voltage-dependent L-type calcium channel subunit alpha-1D [K04851]
- Plcb2 (100714143): 1-phosphatidylinositol 4,5-bisphosphate phosphodiesterase beta-2 isoform X4 [K05858; EC 3.1.4.11]
- Plcb3 (100727662): 1-phosphatidylinositol 4,5-bisphosphate phosphodiesterase beta-3 isoform X1 [K05858; EC 3.1.4.11]
- Plcb4 (100729394): 1-phosphatidylinositol 4,5-bisphosphate phosphodiesterase beta-4 isoform X1 [K05858; EC 3.1.4.11]
- Plcb1 (100730572): 1-phosphatidylinositol 4,5-bisphosphate phosphodiesterase beta-1 isoform X1 [K05858; EC 3.1.4.11]
- Slc2a2 (100733937): solute carrier family 2, facilitated glucose transporter member 2 [K07593]
- Slc2a5 (100729818): solute carrier family 2, facilitated glucose transporter member 5 [K08143]
- Slc37a4 (100721903): glucose-6-phosphate exchanger SLC37A4 isoform X3 [K08171]
- Mgam2 (100714141): probable maltase-glucoamylase 2 [K12047; EC 3.2.1.20, 3.2.1.3]
- 100719270: sodium\/glucose cotransporter 1-like [K14158]
- Slc5a1 (100728093): sodium\/glucose cotransporter 1 [K14158]
- Prkcb (100717697): protein kinase C beta type [K19662; EC 2.7.11.13]
- Gnat3 (100729909): guanine nucleotide-binding protein G(t) subunit alpha 3 [K19729]
